Organism: Zea mays NC350
Source: MaizeGDB_E2P2_NC350 E2P2 pathway table (computationally predicted pathway/genome database)

Reaction steps:
1. methylsalicylate + H2O => H+ + salicylate + methanol (EC 3.1.1.1)
   enzyme: carboxylesterase, encoded by Zm00036ab011430, Zm00036ab039040, Zm00036ab039060, Zm00036ab041070, Zm00036ab068980, Zm00036ab094100, Zm00036ab096970, Zm00036ab102110, Zm00036ab103860, Zm00036ab103920, Zm00036ab103940, Zm00036ab115350, Zm00036ab115360, Zm00036ab120450, Zm00036ab120470, Zm00036ab122490, Zm00036ab122750, Zm00036ab122760, Zm00036ab122850, Zm00036ab124580, Zm00036ab127060, Zm00036ab127130, Zm00036ab135660, Zm00036ab148540, Zm00036ab151190, Zm00036ab185690, Zm00036ab185810, Zm00036ab188100, Zm00036ab200960, Zm00036ab200970, Zm00036ab207550, Zm00036ab209830, Zm00036ab218800, Zm00036ab227120, Zm00036ab230930, Zm00036ab234130, Zm00036ab234660, Zm00036ab243540, Zm00036ab244220, Zm00036ab250500, Zm00036ab261080, Zm00036ab270470, Zm00036ab279780, Zm00036ab279790, Zm00036ab279810, Zm00036ab280150, Zm00036ab284040, Zm00036ab286690, Zm00036ab291550, Zm00036ab293780, Zm00036ab296780, Zm00036ab296950, Zm00036ab296960, Zm00036ab301330, Zm00036ab303450, Zm00036ab309160, Zm00036ab309850, Zm00036ab309860, Zm00036ab309870, Zm00036ab309880, Zm00036ab309900, Zm00036ab309910, Zm00036ab317840, Zm00036ab319120, Zm00036ab324770, Zm00036ab324980, Zm00036ab324990, Zm00036ab325010, Zm00036ab325030, Zm00036ab325050, Zm00036ab325070, Zm00036ab332060, Zm00036ab337290, Zm00036ab339330, Zm00036ab339360, Zm00036ab339410, Zm00036ab339430, Zm00036ab339440, Zm00036ab346500, Zm00036ab346510, Zm00036ab348950, Zm00036ab348960, Zm00036ab348980, Zm00036ab348990, Zm00036ab349000, Zm00036ab349060, Zm00036ab352800, Zm00036ab360310, Zm00036ab360560, Zm00036ab361620, Zm00036ab361630, Zm00036ab362660, Zm00036ab362670, Zm00036ab376590, Zm00036ab384190, Zm00036ab384200, Zm00036ab384210, Zm00036ab387620, Zm00036ab387660, Zm00036ab394040, Zm00036ab409110, Zm00036ab436230
2. acibenzolar-S-methyl + H2O => acibenzolar + methanol (EC 3.1.1.1)
   no enzyme is linked to this step in the database

Genes (102): Zm00036ab011430, Zm00036ab039040, Zm00036ab039060, Zm00036ab041070, Zm00036ab068980, Zm00036ab094100, Zm00036ab096970, Zm00036ab102110, Zm00036ab103860, Zm00036ab103920, Zm00036ab103940, Zm00036ab115350, Zm00036ab115360, Zm00036ab120450, Zm00036ab120470, Zm00036ab122490, Zm00036ab122750, Zm00036ab122760, Zm00036ab122850, Zm00036ab124580, Zm00036ab127060, Zm00036ab127130, Zm00036ab135660, Zm00036ab148540, Zm00036ab151190, Zm00036ab185690, Zm00036ab185810, Zm00036ab188100, Zm00036ab200960, Zm00036ab200970, Zm00036ab207550, Zm00036ab209830, Zm00036ab218800, Zm00036ab227120, Zm00036ab230930, Zm00036ab234130, Zm00036ab234660, Zm00036ab243540, Zm00036ab244220, Zm00036ab250500, Zm00036ab261080, Zm00036ab270470, Zm00036ab279780, Zm00036ab279790, Zm00036ab279810, Zm00036ab280150, Zm00036ab284040, Zm00036ab286690, Zm00036ab291550, Zm00036ab293780, Zm00036ab296780, Zm00036ab296950, Zm00036ab296960, Zm00036ab301330, Zm00036ab303450, Zm00036ab309160, Zm00036ab309850, Zm00036ab309860, Zm00036ab309870, Zm00036ab309880, Zm00036ab309900, Zm00036ab309910, Zm00036ab317840, Zm00036ab319120, Zm00036ab324770, Zm00036ab324980, Zm00036ab324990, Zm00036ab325010, Zm00036ab325030, Zm00036ab325050, Zm00036ab325070, Zm00036ab332060, Zm00036ab337290, Zm00036ab339330, Zm00036ab339360, Zm00036ab339410, Zm00036ab339430, Zm00036ab339440, Zm00036ab346500, Zm00036ab346510, Zm00036ab348950, Zm00036ab348960, Zm00036ab348980, Zm00036ab348990, Zm00036ab349000, Zm00036ab349060, Zm00036ab352800, Zm00036ab360310, Zm00036ab360560, Zm00036ab361620, Zm00036ab361630, Zm00036ab362660, Zm00036ab362670, Zm00036ab376590, Zm00036ab384190, Zm00036ab384200, Zm00036ab384210, Zm00036ab387620, Zm00036ab387660, Zm00036ab394040, Zm00036ab409110, Zm00036ab436230

The pathway described above is: methylsalicylate degradation

Identifier: PWY18C3-24
Pathway class: Metabolic Clusters; Phenylpropanoid Derivative Degradation
Linked pathways: methylsalicylate -> methylsalicylate biosynthesis
Expected taxonomic range: Magnoliopsida
Expected taxonomic range: Magnoliopsida
References: PMID 2088175, 11459065, 7858199, 17746925, 9489012, 12297650, 18631626, 8758979, 8624439, 17108957, 15337097, 17834449, 12837250, 22785561, 22699612, 19820324, 21535470, 25584724, 27303403, 20687805, 19131332, 17916738, 14673096, 12223676, 15668381, 20621100

Summary (from the reference record of this pathway):
The conversion of methylsalicylate to salicylate is part of the systemic acquired resistance (SAR) in plants. Plant defense is based on the interaction between pathogen and host on the molecular level, often referred to as gene-for-gene interaction [PMID 2088175] which elicits a response such as ion flux changes, increased production of reactive oxygen species (ROS) or the release/production of salicylate, nitric oxide and increased expression of pathogen related (PR) genes [PMID 11459065]. The hydroxybenzoate salicylate has been recognized as a stress hormone that functions as a signal in the SAR pathway in plants [PMID 7858199]. It has been proposed to be involved in the activation of plant defensive actions at both the infection as well as distal, uninfected sites, hence acting systemically. Plants attacked by pathogens often accumulate high amounts of salicylate [PMID 17746925]. Salicylate can be metabolized in plants in various ways and may occur as a methylated [PMID 9489012] (see methylsalicylate biosynthesis) or glucose conjugated compound [PMID 12297650] (compare also with phenylpropanoid volatiles glycoconjugation (tomato)). The expression of pathogen related (PR) genes in tobacco when infected with the tobacco mosaic virus (TMV) is similar to PR gene expressions after treatment with exogenous salicylate [PMID 18631626]. At the same time levels of methylsalicylate rise up in response to pathogen invasion. Aside from pathogen infections systemic acquired resistance (SAR) has been reported to be induced by a number of chemicals such as the above mentioned salicylate but also the synthetic compound acibenzolar-S-methyl [PMID 8758979] and at least for local resistance 2,2,2,2'-tetra-fluoroacetophenone [PMID 20687805, 19131332]. The former is widely used in agriculture because of its low toxicological impact on plants compared to commercially used pesticides [PMID 8624439]. The plant immune system is fine-tuned to attacks of pathogens and may respond directly or indirectly in various ways, for instance in form of a hypersensitive response (HR) [PMID 17108957]. There are still many open questions regarding the SAR immune response in plants but a clearer picture of the process has been obtained over the last years (reviewed in [PMID 7858199]). Although salicylate has been reported to be involved in many developmental processes in plants including thermogenesis [PMID 17834449] and stresses of biotic or abiotic nature the main focus of research was upon its role in plant immune responses and respective signaling pathways. The mechanism through which salicylate operates in the SAR immune response appears to be via methylsalicylate, which functions as a mobile signal in the phloem [PMID 17916738] and is re-converted to salicylate at the target issues by the action of the methylsalicylate esterase. The released salicylate then initiates the SAR response and induces the expression of NPR genes [PMID 15337097]. The latter, particularly NPR1 might be induced via redox changes [PMID 12837250] and has also been shown to interact with other NPR genes [PMID 22785561, 22699612]. However, not all immune responses in plants are upregulated in the same way. Some defense related pathways are responsive to salicylate but independent of NPR1 [PMID 19820324, 21535470]. Consequently, salicylate may not act as an receptor in the traditional sense but through many targets in various developmental processes related to biochemistry, physiology and pathology in plants and animals ([PMID 14673096, 25584724] and summarized in [PMID 27303403]). The purified methylsalicylate esterase from Nicotiana tabacum (SABP2) [PMID 12223676] was studied with respect to local and systemic resistance against the tobacco mosaic virus (TMV) [PMID 14673096]. Biochemical and structural research of the protein revealed the high affinity towards salicylate which allows the regulation of the enzyme at distal, unaffected tissues. The catalytic triad characteristic for the α/β hydrolase superfamily (Ser-81, His-238, and Asp-210) was present in SABP2 with Ser-81 being determined as essential for esterase activity [PMID 15668381]. The SABP2 encoded protein was shown to also catalyze the conversion of acibenzolar-S-methyl to acibenzolar. Interestingly, SABP2 silenced plants treated with acibenzolar-S-methyl (ASM) were unable to induce the expression of pathogenesis related (PR) genes, especially PR-1 whereas the same plants treated with the esterase product, i.e. acibenzolar elicit a SAR response. This indicates that the SABP2 encoded methylsalicylate esterase does not act as receptor in the SAR immune response but rather as a biochemical mediator in the SAR signaling pathway [PMID 20621100]. In contrast to tobacco which has very low concentrations of salicylate in non-induced tissues, potato (Solanum tuberosum) contains naturally rather high amounts of salicylate. Nevertheless, the methylsalicyl esterase (MES1) characterized from potato exhibited not only comparable biochemical properties but also, via its catalyzed reaction to form salicylate from methylsalicylate, elicited corresponding immune responses in this plant. In general, silencing of MES1 in Solanum tuberosum resulted in a different SAR, increased the level of methylsalicylate at induced leaves under concurrent decreased levels of salicylate at distal, untreated tissues and diminished the expression of pathogen-related (PR) genes, e.g. PR-1 [PMID 20687805].
